Organism: Spirochaeta lutea. Proteins placed by automatic annotation (unreviewed entries).

Other members. Genes: DC28_08415 (A0A098QW07)

Pathway: L-phenylalanine biosynthesis (amino-acid biosynthesis) in Spirochaeta lutea.
